LPS lipid A biosynthesis in Legionella brunensis

Class: Bacterial outer membrane biogenesis. Proteins placed by automatic annotation (unreviewed entries).

Member: glucosamine-1-phosphate N-acetyltransferase (EC 2.3.1.157); UDP-N-acetylglucosamine diphosphorylase (EC 2.7.7.23). Genes: glmU (Lbru_0169, A0A0W0SUJ8)
  alpha-D-glucosamine 1-phosphate + acetyl-CoA = N-acetyl-alpha-D-glucosamine 1-phosphate + CoA + H(+) [RHEA:13725]
  N-acetyl-alpha-D-glucosamine 1-phosphate + UTP + H(+) = UDP-N-acetyl-alpha-D-glucosamine + diphosphate [RHEA:13509]
Member: UDP-3-O-(3-hydroxymyristoyl)glucosamine N-acyltransferase (EC 2.3.1.191). Genes: lpxD_2 (Lbru_1131, A0A0W0SNM0), lpxD_1 (Lbru_0193, A0A0W0SUM1)
  a UDP-3-O-[(3R)-3-hydroxyacyl]-alpha-D-glucosamine + a (3R)-hydroxyacyl-[ACP] = a UDP-2-N,3-O-bis[(3R)-3-hydroxyacyl]-alpha-D-glucosamine + holo-[ACP] + H(+) [RHEA:53836]
Member: lipid-A-disaccharide synthase (EC 2.4.1.182). Genes: lpxB (Lbru_2544, A0A0W0S435)
  a lipid X + a UDP-2-N,3-O-bis[(3R)-3-hydroxyacyl]-alpha-D-glucosamine = a lipid A disaccharide + UDP + H(+) [RHEA:67828]
